3-deoxy-D-manno-octulosonate biosynthesis in Pasteurella testudinis DSM 23072

Class: Carbohydrate biosynthesis. Proteins placed by automatic annotation (unreviewed entries).

Sub-pathway: 3-deoxy-D-manno-octulosonate from D-ribulose 5-phosphate
Step 2 of 3: 3-deoxy-8-phosphooctulonate synthase (EC 2.5.1.55). Genes: kdsA (SAMN05660772_02491, A0A1W1UWP7)
  D-arabinose 5-phosphate + phosphoenolpyruvate + H2O = 3-deoxy-alpha-D-manno-2-octulosonate-8-phosphate + phosphate [RHEA:14053]
